AGORA2 Corynebacterium casei LMG S 19264: Tryptophan metabolism
Organism: Corynebacterium casei LMG S 19264
9 reactions and 10 genes.

1. Acetyl Coenzyme A C-Acetyltransferase, EC 2.3.1.9
   2 Acetyl-CoA <=> Acetoacetyl-CoA + Coenzyme A  (cytosol)
   Genes: (CCASEI_RS04115 or CCASEI_RS13800 or CCASEI_RS13715) or (CCASEI_RS13715 or CCASEI_RS04115)

2. anthranilate synthase, EC 4.1.3.27
   chorismate + L-glutamine => anthranilate + L-glutamate + proton + Pyruvate  (cytosol)
   Genes: CCASEI_RS13950 and CCASEI_RS13945

3. anthranilate phosphoribosyltransferase, EC 2.4.2.18
   anthranilate + 5-Phospho-alpha-D-ribose 1-diphosphate => Diphosphate + N-(5-Phospho-D-ribosyl)anthranilate  (cytosol)
   Genes: CCASEI_RS13955

4. phosphoribosylanthranilate isomerase, EC 5.3.1.24
   N-(5-Phospho-D-ribosyl)anthranilate <=> 1-(2-Carboxyphenylamino)-1-deoxy-D-ribulose 5-phosphate  (cytosol)
   Genes: CCASEI_RS13960

5. indole-3-glycerol-phosphate synthase, EC 4.1.1.48
   1-(2-Carboxyphenylamino)-1-deoxy-D-ribulose 5-phosphate + proton => C-(3-Indolyl)-glycerol 3-phosphate + Carbon dioxide + Water  (cytosol)
   Genes: CCASEI_RS13960 or CCASEI_RS05735

6. tryptophan synthase (indoleglycerol phosphate), EC 4.2.1.20
   C-(3-Indolyl)-glycerol 3-phosphate + L-serine => Glyceraldehyde 3-phosphate + Water + L-tryptophan  (cytosol)
   Genes: CCASEI_RS13970 and CCASEI_RS13965

7. (1S,2R)-1-C-(indol-3-yl)glycerol 3-phosphate, EC 4.2.1.20
   C-(3-Indolyl)-glycerol 3-phosphate <=> Glyceraldehyde 3-phosphate + Indole  (cytosol)
   Genes: CCASEI_RS13965 and CCASEI_RS13970

8. tryptophan synthase (indole), EC 4.2.1.122, 4.2.1.20
   Indole + L-serine => Water + L-tryptophan  (cytosol)
   Genes: CCASEI_RS13965 and CCASEI_RS13970

9. anthranilate synthase 2, EC 4.1.3.27
   chorismate + Ammonium => anthranilate + Water + proton + Pyruvate  (cytosol)
   Genes: CCASEI_RS13950 and CCASEI_RS13945